EMBL GEMs Rhodococcus zopfii NBRC 100606 JCM 9919: Oxidative Phosphorylation
Organism: Rhodococcus zopfii NBRC 100606 JCM 9919
16 reactions and 39 genes.
The model file names no subsystems; reactions are grouped by the subsystem or pathway that their identifiers have in BiGG, VMH, KEGG or MetaCyc, so a group may be only a fragment of its pathway.

- ATP [cytosol] + H2O [cytosol] + Calcium [extracellular space] → ADP [cytosol] + Calcium [cytosol] + H+ [cytosol] + Phosphate [cytosol]. Calcium transport via ABC system (EC 3.6.3.8), encoded by WP_072815598.1.
- 2 H+ [cytosol] + 0.5 O2 [cytosol] + Ubiquinol-8 [cytosol] → H2O [cytosol] + Ubiquinone-8 [cytosol] + 2 H+ [extracellular space]. Cytochrome oxidase bd (ubiquinol-8: 2 protons), encoded by WP_072809713.1 and WP_072809715.1 and WP_072809716.1 and WP_083583522.1.
- L-Lactate + Ubiquinone-8 → Pyruvate + Ubiquinol-8 in the cytosol. L-Lactate dehydrogenase (ubiquinone) (EC 1.1.2.3), encoded by WP_072814513.1 and WP_072814514.1 and WP_072814515.1.
- H+ + NADH + Ubiquinone-8 → NAD+ + Ubiquinol-8 in the cytosol. NADH dehydrogenase (ubiquinone-8 ), encoded by WP_072808107.1 or WP_072814505.1 or WP_072815383.1.
- 2-Demethylmenaquinone 8 + H+ + NADH → 2-Demethylmenaquinol 8 + NAD+ in the cytosol. NADH dehydrogenase (demethylmenaquinone-8 & 0 protons), encoded by WP_072808107.1 or WP_072815383.1.
- H+ + NADPH + Ubiquinone-8 → NADP+ + Ubiquinol-8 in the cytosol. NADPH Quinone Reductase (Ubiquinone-8), encoded by WP_072809826.1 or WP_072810650.1.
- NAD+ + NADPH → NADH + NADP+ in the cytosol. NAD transhydrogenase (EC 1.6.1.3), encoded by WP_072809477.1 or (WP_072812817.1 and WP_072812820.1 and WP_072812822.1).
- 2 H+ [cytosol] + Nitrate [cytosol] + Ubiquinol-8 [cytosol] → H2O [cytosol] + Nitrite [cytosol] + Ubiquinone-8 [cytosol] + 2 H+ [extracellular space]. Nitrate reductase (Ubiquinol-8), encoded by WP_072810923.1 and WP_072810925.1 and WP_072810927.1 and WP_072810929.1.
- 5 H+ + 3 NADH + Nitrite → 2 H2O + 3 NAD+ + Ammonium in the cytosol. Nitrite Reductase (NADH) (EC 1.7.1.4), encoded by (WP_072808304.1 and WP_072808306.1) or (WP_072811527.1 and WP_072811529.1 and WP_072812738.1).
- H+ + NADPH + Ubiquinone → NADP+ + Ubiquinol in the cytosol. QRr, encoded by WP_072815768.1.
- H+ + NADPH + Oxidized thioredoxin → NADP+ + Reduced thioredoxin in the cytosol. Thioredoxin reductase (NADPH) (EC 1.8.1.9), encoded by WP_072808894.1 or WP_072809724.1 or WP_072811477.1 or WP_072812421.1 or WP_072814394.1.
- 2 H+ [cytosol] + 2 Ferricytochrome c [cytosol] + Ubiquinol [cytosol] → 2 H+ [extracellular space] + 2 Ferrocytochrome c C42H53FeN8O6S2 [cytosol] + Ubiquinone [cytosol]. CYO1a, encoded by WP_072813782.1 and WP_072813783.1 and WP_072813784.1.
- 0.5 O2 + 2 Ferrocytochrome c C42H53FeN8O6S2 → H2O + 2 Ferricytochrome c in the cytosol. CYO1b, encoded by WP_072808530.1 and WP_072811423.1 and WP_072813779.1 and WP_072813785.1.
- L-Lactate + Menaquinone 8 → Menaquinol 8 + Pyruvate in the cytosol. L-Lactate dehydrogenase (menaquinone) (EC 1.1.2.3), encoded by WP_072814513.1 and WP_072814514.1 and WP_072814515.1.
- 2 H+ [cytosol] + Menaquinol 8 [cytosol] + Nitrate [cytosol] → H2O [cytosol] + Menaquinone 8 [cytosol] + Nitrite [cytosol] + 2 H+ [extracellular space]. Nitrate reductase (Menaquinol-8), encoded by WP_072810923.1 and WP_072810925.1 and WP_072810927.1 and WP_072810929.1.
- H+ + Menaquinone 8 + NADH → Menaquinol 8 + NAD+ in the cytosol. NADH dehydrogenase (menaquinone-8 & 0 protons), encoded by WP_072808107.1 or WP_072815383.1.

Genes: WP_072815598.1, WP_072813782.1, WP_072813783.1, WP_072813784.1, WP_072808530.1, WP_072811423.1, WP_072813779.1, WP_072813785.1, WP_072809713.1, WP_072809715.1, WP_072809716.1, WP_083583522.1, WP_072814513.1, WP_072814514.1, WP_072814515.1, WP_072808107.1, WP_072815383.1, WP_072814505.1, WP_072809826.1, WP_072810650.1, WP_072809477.1, WP_072812817.1, WP_072812820.1, WP_072812822.1, WP_072810923.1, WP_072810925.1, WP_072810927.1, WP_072810929.1, WP_072808304.1, WP_072808306.1, WP_072811527.1, WP_072811529.1, WP_072812738.1, WP_072815768.1, WP_072808894.1, WP_072809724.1, WP_072811477.1, WP_072812421.1, WP_072814394.1